3,5-dimethoxytoluene biosynthesis

Organism: Eucalyptus grandis
Source: EgrandisCyc enzyme list, placed on PMN pathways by enzyme name (computationally predicted pathway/genome database)

Reaction steps:
1. S-adenosyl-L-methionine + orcinol => H+ + 3-methoxy 5 hydroxytoluene + S-adenosyl-L-homocysteine (EC 2.1.1.6; RXN-9017)
   enzyme: orcinol O-methyltransferase, encoded by Eucgr.L01321, Eucgr.H02535, Eucgr.H03085, Eucgr.A01867, Eucgr.H03086, Eucgr.A01876, Eucgr.A01884, Eucgr.A01875, Eucgr.A01878, Eucgr.A01874, Eucgr.A01865, Eucgr.A01881, Eucgr.A01877, Eucgr.A01863, Eucgr.A01873, Eucgr.E03209, Eucgr.E04305, Eucgr.L01645, Eucgr.L01646, Eucgr.E03211, Eucgr.J01762, Eucgr.H03087
2. S-adenosyl-L-methionine + 3-methoxy 5 hydroxytoluene => H+ + 3,5-dimethoxytoluene + S-adenosyl-L-homocysteine (EC 2.1.1.-; RXN-9018)
   enzyme: 3-methoxy-5-hydroxytoluene O-methyltransferase, encoded by Eucgr.L01321, Eucgr.H02535, Eucgr.H03085, Eucgr.A01867, Eucgr.A01876, Eucgr.A01884, Eucgr.A01875, Eucgr.A01878, Eucgr.A01874, Eucgr.A01865, Eucgr.A01881, Eucgr.A01877, Eucgr.A01863, Eucgr.A01873, Eucgr.E03209, Eucgr.E04305, Eucgr.L01645, Eucgr.L01646, Eucgr.E03211, Eucgr.J01762, Eucgr.H03087

Genes (22): Eucgr.L01321, Eucgr.H02535, Eucgr.H03085, Eucgr.A01867, Eucgr.H03086, Eucgr.A01876, Eucgr.A01884, Eucgr.A01875, Eucgr.A01878, Eucgr.A01874, Eucgr.A01865, Eucgr.A01881, Eucgr.A01877, Eucgr.A01863, Eucgr.A01873, Eucgr.E03209, Eucgr.E04305, Eucgr.L01645, Eucgr.L01646, Eucgr.E03211, Eucgr.J01762, Eucgr.H03087

Identifier: PWY-7076
Synonyms: DMT biosynthesis
Pathway class: Aromatic Compound Biosynthesis; Aroma Compound Biosynthesis
Expected taxonomic range: Spermatophyta
Expected taxonomic range: Spermatophyta
References: PMID 12123815, 16233496, 12177504, 16361520, 18413608

Summary (from the reference record of this pathway):
Research in floral scent has been intensified over the last few decades indicating its importance for biological (pollination, defense), economical (perfume) and breeding (ornamental plants) purposes. Currently, 1719 volatile compounds involved in emitting floral scent comprising 991 species from 90 families and 38 orders have been listed. Amongst them roses with more than 25.000 cultivars make up an important part and research on scent, color and durability has shed some light on the biosynthesis of the main scents found in roses [PMID 12123815] [PMID 16233496] [PMID 12177504]. Modern roses have been derived from European and Chinese roses, all of them being different in the chemical compounds they emit as scent. Chinese roses produce aromatic compounds such as 3,5-dimethoxytoluene (DMT) (this pathway) and 1,3,5-trimethoxybenzene (TMB) (see 1,3,5-trimethoxybenzene biosynthesis) whereas European roses predominantly emit 2-phenylethanol (see phenylethanol biosynthesis) and monoterpenes. In modern roses as a result of a long and intensive history of breeding, both 1,3,5-trimethoxybenzene and 3,5-dimethoxytoluene occur emanating the typical "tea aroma' scent [PMID 16361520] [PMID 18413608]. A number of O-methyltransferases have been identified which catalyze in vitro the two steps of the DMT pathway. It has been demonstrated that in dependence of the availability of substrates the orcinol O-methyltransferases (OOMT's) carry out steps in both DMT- and 1,3,5-trimethoxybenzene biosynthesis which underlines their enzymatic multifunctionality. Based upon the different catalytic properties of OOMT1 and OOMT2 from Rose x hybrid [PMID 12177504] the sequential methylation of orcinol to 3,5-dimethoxytoluene could be demonstrated. Interestingly, only a single amino acid polymorphism in the phenolic substrate binding site seems to be responsible for the different catalytic efficiency of OMT1 and OMT2 towards their preferred substrates [PMID 18413608]. Other orcinol O-methyltransferases were involved in the formation of 3-methoxy-5-hydroxytoluene (this pathway) as well as in the formation of 3,5-dimethoxyphenol (see 1,3,5-trimethoxybenzene biosynthesis) [PMID 12123815] indicating their possible involvement in both pathways.
